One subsystem of EMBL GEMs Poseidonocella pacifica DSM 29316, a genome-scale metabolic model of Poseidonocella pacifica DSM 29316: 7 reactions and 6 genes.
The model file names no subsystems; reactions are grouped by the subsystem or pathway that their identifiers have in BiGG, VMH, KEGG or MetaCyc, so a group may be only a fragment of its pathway.

reaction | equation | compartment | EC | gene rule | PMID
3  nucleotidase  3  AMP | H2O + 3'-AMP -> Adenosine + Phosphate | cytosol | 3.1.3.6 | WP_092062747.1 | -
3  nucleotidase  3  UMP | H2O + 3'-UMP -> Phosphate + Uridine | cytosol | 3.1.3.6 | WP_092062747.1 | -
3  nucleotidase  3  cMP | H2O + 3'-cmp -> Cytidine + Phosphate | cytosol | 3.1.3.6 | WP_092062747.1 | -
3  nucleotidase  guanosine 3  phosphate | H2O + 3'-GMP -> Guanosine + Phosphate | cytosol | 3.1.3.6 | WP_092062747.1 | -
Phosphoribosylformylglycinamidine synthase | ATP + N2-Formyl-N1-(5-phospho-D-ribosyl)glycinamide + L-Glutamine + H2O -> ADP + 2-(Formamido)-N1-(5-phospho-D-ribosyl)acetamidine + L-Glutamate + 2 H+ + Phosphate | cytosol | 6.3.5.3 | WP_092060331.1 and WP_092060333.1 and WP_092060956.1 | -
Phosphoribosylaminoimidazole synthetase | ATP + 2-(Formamido)-N1-(5-phospho-D-ribosyl)acetamidine -> ADP + 5-amino-1-(5-phospho-D-ribosyl)imidazole + H+ + Phosphate | cytosol | 6.3.3.1 | WP_092060303.1 | -
Uricase | 2 H2O + O2 + Urate -> Allantoin + CO2 + Hydrogen peroxide | cytosol | 1.7.3.3 | WP_092059871.1 | -

Subsystem: Nucleotides and nucleic acids